Pathway: Biotin metabolism - Parasteatoda tepidariorum (common house spider)
KEGG pathway ptep00780
Organism: Parasteatoda tepidariorum (common house spider) (Eukaryotes > Animals > other Arthropods > Chelicerates)
The steps and any description are KEGG's general ones. This genome's genes are matched to them by orthology.
Class: Metabolism > Metabolism of cofactors and vitamins

Reactions
  Malonyl-[acp] methyl ester => 3-Ketoglutaryl-[acp] methyl ester. Malonyl-[acp] methyl ester + Malonyl-[acyl-carrier protein] <=> 3-Ketoglutaryl-[acp] methyl ester + CO2 + Acyl-carrier protein (R10115, EC 2.3.1.179). Catalysed by 3-oxoacyl-[acyl-carrier-protein] synthase II: 107450491.
  Glutaryl-[acp] methyl ester => 3-Ketopimeloyl-[acp] methyl ester. Glutaryl-[acp] methyl ester + Malonyl-[acyl-carrier protein] <=> 3-Ketopimeloyl-[acp] methyl ester + CO2 + Acyl-carrier protein (R10119, EC 2.3.1.179). Catalysed by 3-oxoacyl-[acyl-carrier-protein] synthase II: 107450491.
  Biotin => Biotinyl-5'-AMP. ATP + Biotin <=> Diphosphate + Biotinyl-5'-AMP (R01074, EC 6.3.4.10, 6.3.4.11, 6.3.4.15, 6.3.4.9). Catalysed by biotin---protein ligase: Hcs (107438304).
  Biotinyl-5'-AMP => Holo-[carboxylase]. Biotinyl-5'-AMP + Apo-[carboxylase] <=> AMP + Holo-[carboxylase] (R05145, EC 6.3.4.10, 6.3.4.11, 6.3.4.15, 6.3.4.9). Catalysed by biotin---protein ligase: Hcs.
  Biocytin => L-Lysine + Biotin. Biocytin + H2O <=> Biotin + L-Lysine (R01077, EC 3.5.1.12). Catalysed by biotinidase: 107449055, 107449061, 139425738.
